Organism: Citrobacter telavivensis. Proteins placed by automatic annotation (unreviewed entries).

Sub-pathway: agmatine from L-arginine
Step 1 of 1: arginine decarboxylase (EC 4.1.1.19). Genes: speA (GBB84_09495, A0A6L5E6W0)
  L-arginine + H(+) = agmatine + CO2 [RHEA:17641]

Pathway: agmatine biosynthesis (amine and polyamine biosynthesis) in Citrobacter telavivensis.
